Proteasomal Pup-dependent pathway in Actinomadura harenae

Class: Protein degradation. Proteins placed by automatic annotation (unreviewed entries).

Other members. Genes: pafA (EBO15_31950, A0A3M2LMR6), prcA (EBO15_31955, A0A3M2LMS8), prcB (EBO15_30725, A0A3M2LPX2), prcB (EBO15_31960, A0A3M2LUW3), pup (EBO15_31970, A0A3M2LUX2)
